Malonyl-CoA biosynthesis in Vespertiliibacter pulmonis

Class: Lipid metabolism. Proteins placed by automatic annotation (unreviewed entries).

Sub-pathway: malonyl-CoA from acetyl-CoA
Step 1 of 1: biotin carboxylase (EC 6.3.4.14). Genes: EDC46_1070 (A0A3N4VRB1)
  N(6)-biotinyl-L-lysyl-[protein] + hydrogencarbonate + ATP = N(6)-carboxybiotinyl-L-lysyl-[protein] + ADP + phosphate + H(+) [RHEA:13501]
Step 1 of 1: acetyl-CoA carboxytransferase (EC 2.1.3.15). Genes: accA (EDC46_1198, A0A3N4VQB6), accD (EDC46_0372, A0A3N4VSA9)
  N(6)-carboxybiotinyl-L-lysyl-[protein] + acetyl-CoA = N(6)-biotinyl-L-lysyl-[protein] + malonyl-CoA [RHEA:54728]
